C21-steroid hormone metabolism in Monodelphis domestica

Class: Lipid metabolism. Proteins placed by automatic annotation (unreviewed entries).

Member: cholesterol monooxygenase (side-chain-cleaving) (EC 1.14.15.6). Genes: LOC100029519 (F6YBH6)
  6 reduced [adrenodoxin] + cholesterol + 3 O2 + 6 H(+) = 4-methylpentanal + pregnenolone + 6 oxidized [adrenodoxin] + 4 H2O [RHEA:35739]
  (20R,22R)-20,22-dihydroxycholesterol + 2 reduced [adrenodoxin] + O2 + 2 H(+) = 4-methylpentanal + pregnenolone + 2 oxidized [adrenodoxin] + 2 H2O [RHEA:34343]
  2 reduced [adrenodoxin] + cholesterol + O2 + 2 H(+) = (22R)-hydroxycholesterol + 2 oxidized [adrenodoxin] + H2O [RHEA:34335]
